Sulfur metabolism - Tepidanaerobacter acetatoxydans Re1
KEGG pathway tep00920
Organism: Tepidanaerobacter acetatoxydans Re1 (Prokaryotes > Bacteria > Clostridia > Tepidanaerobacter)
Derived from the reference map by orthology, which does not show that the pathway is active here.
Class: Metabolism > Energy metabolism

Sulfur is an essential element for life and the metabolism of organic sulfur compounds plays an important role in the global sulfur cycle. Sulfur occurs in various oxidation states ranging from +6 in sulfate to -2 in sulfide (H2S). Sulfate reduction can occur in both an energy consuming assimilatory pathway and an energy producing dissimilatory pathway. The assimilatory pathway, which is found in a wide range of organisms, produces reduced sulfur compounds for the biosynthesis of S-containing amino acids and does not lead to direct excretion of sulfide. In the dissimilatory pathway, which is restricted to obligatory anaerobic bacterial and archaeal lineages, sulfate (or sulfur) is the terminal electron acceptor of the respiratory chain producing large quantities of inorganic sulfide. Both pathways start from the activation of sulfate by reaction with ATP to form adenylyl sulfate (APS). In the assimilatory pathway APS is converted to 3'-phosphoadenylyl sulfate (PAPS) and then reduced to sulfite, and sulfite is further reduced to sulfide by the assimilatory sulfite reductase. In the dissimilatory pathway APS is directly reduced to sulfite, and sulfite is further reduced to sulfide by the dissimilatory sulfite reductase. The capacity for oxidation of sulfur is quite widespread among bacteria and archaea, comprising phototrophs and chemolithoautotrophs. The SOX (sulfur-oxidation) system is a well-known sulfur oxidation pathway and is found in both photosynthetic and non-photosynthetic sulfur-oxidizing bacteria. Green sulfur bacteria and purple sulfur bacteria carry out anoxygenic photosynthesis with reduced sulfur compounds such as sulfide and elemental sulfur, as well as thiosulfate (in some species with the SOX system), as the electron donor for photoautotrophic growth. In some chemolithoautotrophic sulfur oxidizers (such as Thiobacillus denitrificans), it has been suggested that dissimilatory sulfur reduction enzymes operate in the reverse direction, forming a sulfur oxidation pathway from sulfite to APS and then to sulfate.

Cysteine biosynthesis, serine => cysteine (module M00021, complete in this genome)
Step 1: L-Serine => O-Acetyl-L-serine. L-Serine + Acetyl-CoA <=> O-Acetyl-L-serine + CoA (R00586, EC 2.3.1.30). Catalysed by serine O-acetyltransferase: TepRe1_2173.
Step 2: O-Acetyl-L-serine + Hydrogen sulfide => L-Cysteine. O-Acetyl-L-serine + Hydrogen sulfide <=> L-Cysteine + Acetate (R00897, EC 2.5.1.47). Catalysed by cysteine synthase: TepRe1_0770.

Further reactions
3'-Phosphoadenylyl sulfate => Adenylyl sulfate. 3'-Phosphoadenylyl sulfate + H2O <=> Adenylyl sulfate + Orthophosphate (R00508, EC 3.1.3.7). Catalysed by bifunctional oligoribonuclease and PAP phosphatase NrnA: TepRe1_1272.

Compounds on the reference map, across all species
Acetate; Succinate; 3'-Phosphoadenylyl sulfate; Adenosine 3',5'-bisphosphate; Sulfate; L-Serine; L-Methionine; Acetaldehyde; Sulfur; Sulfite; L-Cysteine; L-Homocysteine; Adenylyl sulfate; Taurine; L-Homoserine; Hydrogen sulfide; Thiosulfate; Methanethiol; Acrylic acid; Dimethyl sulfide; Propenoyl-CoA; O-Acetyl-L-serine; 3-Hydroxypropanoate; O-Succinyl-L-homoserine; 4-Methylthio-2-oxobutanoic acid; Trithionate; Tetrathionate; S-Methyl-L-methionine; 2-(Methylthio)ethanesulfonate; S,S-Dimethyl-beta-propiothetin; 3-(Methylthio)propanoate; Dimethyl sulfone; Dimethyl sulfoxide; Methanesulfonic acid; Alkanesulfonate; S-Sulfanylglutathione; Polysulfide; 3-(Methylthio)propanoyl-CoA; 3-(Methylthio)acryloyl-CoA; (2R)-2-Hydroxy-4-(methylsulfanyl)butanoate; (2R)-4-(Dimethylsulfaniumyl)-2-hydroxybutanoate; Protein-trisulfide; 3-Aminopropyl(dimethyl)sulfanium; 3-Dimethylsulfoniopropionaldehyde

Modules complete in this genome
Cysteine biosynthesis, serine => cysteine (M00021)

Related pathways
Glycine, serine and threonine metabolism; Cysteine and methionine metabolism; Propanoate metabolism; Methane metabolism; Other carbon fixation pathways
